Propanoate degradation in Aromatoleum tolulyticum

Class: Organic acid metabolism. Proteins placed by automatic annotation (unreviewed entries).

Member: aconitate hydratase (EC 4.2.1.3); 2-methylisocitrate dehydratase (EC 4.2.1.99). Genes: SAMN05421829_10356 (A0A1N6R239)
  citrate = D-threo-isocitrate [RHEA:10336]
  (2S,3R)-3-hydroxybutane-1,2,3-tricarboxylate = 2-methyl-cis-aconitate + H2O [RHEA:17941]
